A KEGG organism pathway
Organism: Anoxybacillus gonensis (Prokaryotes > Bacteria > Bacilli > Anoxybacillus)
Derived from the reference map by orthology, which does not show that the pathway is active here.
Only part of this genome's gene assignments is listed here.

[Reaction sequence 1 (genes listed for only part of it)]
1. CO2 + D-Ribulose 1,5-bisphosphate => 3-Phospho-D-glycerate. Reaction R00024.
2. 3-Phospho-D-glycerate => 3-Phospho-D-glyceroyl phosphate. ATP + 3-Phospho-D-glycerate <=> ADP + 3-Phospho-D-glyceroyl phosphate (R01512, EC 2.7.2.3). Catalysed by phosphoglycerate kinase: pgk (AFK25_12910).
3. 3-Phospho-D-glyceroyl phosphate => D-Glyceraldehyde 3-phosphate. D-Glyceraldehyde 3-phosphate + Orthophosphate + NAD+ <=> 3-Phospho-D-glyceroyl phosphate + NADH + H+ (R01061, EC 1.2.1.12, 1.2.1.59). Catalysed by glyceraldehyde 3-phosphate dehydrogenase (phosphorylating): AFK25_12915; glyceraldehyde-3-phosphate dehydrogenase (NAD(P)+) (phosphorylating): AFK25_11565. Alternatively: D-Glyceraldehyde 3-phosphate + Orthophosphate + NADP+ <=> 3-Phospho-D-glyceroyl phosphate + NADPH + H+ (R01063, EC 1.2.1.59). Catalysed by glyceraldehyde-3-phosphate dehydrogenase (NAD(P)+) (phosphorylating): AFK25_11565.
4. D-Glyceraldehyde 3-phosphate <=> Glycerone phosphate (R01015, EC 5.3.1.1). Catalysed by triosephosphate isomerase (TIM): tpiA (AFK25_12905).
5. D-Glyceraldehyde 3-phosphate + Glycerone phosphate => D-Fructose 1,6-bisphosphate. D-Fructose 1,6-bisphosphate <=> Glycerone phosphate + D-Glyceraldehyde 3-phosphate (R01068, EC 4.1.2.13). Catalysed by fructose-bisphosphate aldolase, class II: AFK25_13970.
6. D-Fructose 1,6-bisphosphate => D-Fructose 6-phosphate. D-Fructose 1,6-bisphosphate + H2O <=> D-Fructose 6-phosphate + Orthophosphate (R00762, EC 3.1.3.11). Catalysed by fructose-1,6-bisphosphatase II: glpX (AFK25_13955).
7. D-Fructose 6-phosphate + D-Glyceraldehyde 3-phosphate <=> D-Erythrose 4-phosphate + D-Xylulose 5-phosphate (R01067, EC 2.2.1.1). Catalysed by transketolase: AFK25_06885.
8. D-Erythrose 4-phosphate + Glycerone phosphate => Sedoheptulose 1,7-bisphosphate. Sedoheptulose 1,7-bisphosphate <=> Glycerone phosphate + D-Erythrose 4-phosphate (R01829, EC 4.1.2.13). Catalysed by fructose-bisphosphate aldolase, class II: AFK25_13970.
9. From the product of step 7: D-Erythrose 4-phosphate + D-Fructose 6-phosphate => Sedoheptulose 7-phosphate + D-Glyceraldehyde 3-phosphate. Sedoheptulose 7-phosphate + D-Glyceraldehyde 3-phosphate <=> D-Erythrose 4-phosphate + D-Fructose 6-phosphate (R08575, EC 2.2.1.2). Catalysed by transaldolase: AFK25_13965.
10. From the product of step 8: Sedoheptulose 1,7-bisphosphate => Sedoheptulose 7-phosphate. Reaction R01845.
11. Sedoheptulose 7-phosphate + D-Glyceraldehyde 3-phosphate <=> D-Ribose 5-phosphate + D-Xylulose 5-phosphate (R01641, EC 2.2.1.1). Catalysed by transketolase: AFK25_06885.
12. D-Ribose 5-phosphate <=> D-Ribulose 5-phosphate (R01056, EC 5.3.1.6). Catalysed by ribose 5-phosphate isomerase B: AFK25_13900.
13. From the product of step 11: D-Xylulose 5-phosphate => D-Ribulose 5-phosphate. D-Ribulose 5-phosphate <=> D-Xylulose 5-phosphate (R01529, EC 5.1.3.1). Catalysed by ribulose-phosphate 3-epimerase: AFK25_05455.
14. D-Ribulose 5-phosphate => D-Ribulose 1,5-bisphosphate. Reaction R01523.

[Further reactions]
  Oxaloacetate => (S)-Malate. (S)-Malate + NAD+ <=> Oxaloacetate + NADH + H+ (R00342, EC 1.1.1.37). Catalysed by malate dehydrogenase: AFK25_11605.
  Oxaloacetate => Phosphoenolpyruvate. ATP + Oxaloacetate <=> ADP + Phosphoenolpyruvate + CO2 (R00341, EC 4.1.1.49). Catalysed by phosphoenolpyruvate carboxykinase (ATP): AFK25_12095.

This pathway is Carbon fixation in photosynthetic organisms - Anoxybacillus gonensis.
KEGG pathway agn00710
Class: Metabolism > Energy metabolism
